A KEGG organism pathway
Organism: Paraprevotella clara (Prokaryotes > Bacteria > Bacteroidota > Paraprevotella)
Projected from a reference pathway through KEGG orthologs, so not all of it need apply to this organism.

[Genes]
mfd (PC1C4_15540): transcription-repair-coupling factor [K03723; EC 5.6.2.4]
PC1C4_14150: UvrABC system protein A [K03701]
PC1C4_17340: UvrABC system protein A [K03701]
uvrB (PC1C4_17270): UvrABC system protein B [K03702]
uvrC (PC1C4_07330): UvrABC system protein C [K03703]
PC1C4_21070: DNA helicase [K03657; EC 5.6.2.4]
PC1C4_07240: DNA polymerase I [K02335; EC 2.7.7.7]
ligA (PC1C4_23230): DNA ligase [K01972; EC 6.5.1.2]

The pathway described above: Nucleotide excision repair - Paraprevotella clara
KEGG pathway pclr03420
Class: Genetic Information Processing > Replication and repair
